Pathway: Autophagy - other - Fulmarus glacialis (Northern fulmar)
KEGG pathway fga04136
Organism: Fulmarus glacialis (Northern fulmar) (Eukaryotes > Animals > Birds > other Neoaves)
Projected from a reference pathway through KEGG orthologs, so not all of it need apply to this organism.
Class: Cellular Processes > Transport and catabolism

## Interactions and regulation (reference wiring, genes placed by orthology)
  Key: -> activation, -| inhibition, => induced expression, =| repressed expression, --- binding, -+- dissociation, ..> indirect effect, -/- lost interaction, ... state change.
  RPTOR --- MTOR
  MTOR --- MLST8
  the complex of RPTOR + MTOR + MLST8 -| the complex of ULK2 + ATG13 + ATG101 (phosphorylation)
  the complex of RPTOR + MTOR + MLST8 -> IGBP1
  IGBP1 -> 104075028 [PPP2C]/104076874 [PPP2C]
  104075028 [PPP2C]/104076874 [PPP2C] -| the complex of ULK2 + ATG13 + ATG101 (dephosphorylation)
  ULK2 -> ATG13
  ATG13 --- ATG101
  PIK3C3 -> 1-Phosphatidyl-D-myo-inositol (phosphorylation)
  ATG16L1 --- 104079686 [ATG5]
  the complex of ATG16L1 + 104079686 [ATG5] -> GABARAPL2/104080670 [GABARAP] (indirect effect)
  the complex of ATG16L1 + 104079686 [ATG5] -> ATG3
  ATG3 -> GABARAPL2/104080670 [GABARAP]
  ATG4A/ATG4C/ATG4B -> GABARAPL2/104080670 [GABARAP]
  ATG4A/ATG4C/ATG4B -| the complex of GABARAPL2/104080670 [GABARAP] + Phosphatidylethanolamine
  ATG7 -> GABARAPL2/104080670 [GABARAP]

## Genes
  RPTOR (104077238): LOW QUALITY PROTEIN: regulatory-associated protein of mTOR [K07204]
  MTOR (104081862): serine/threonine-protein kinase mTOR [K07203; EC 2.7.11.1]
  MLST8 (104084180): target of rapamycin complex subunit LST8 [K08266]
  ULK2 (104069695): serine/threonine-protein kinase ULK2 [K08269; EC 2.7.11.1]
  ATG13 (104082077): autophagy-related protein 13 isoform X1 [K08331]
  ATG101 (104081897): autophagy-related protein 101 [K19730]
  IGBP1 (104079666): immunoglobulin-binding protein 1 [K17606]
  104075028: serine/threonine-protein phosphatase 2A catalytic subunit beta isoform [K04382; EC 3.1.3.16]
  104076874: serine/threonine-protein phosphatase 2A catalytic subunit alpha isoform-like [K04382; EC 3.1.3.16]
  ATG9A (104075267): autophagy-related protein 9A [K17907]
  ATG2B (104075936): LOW QUALITY PROTEIN: autophagy-related protein 2 homolog B [K17906]
  WIPI2 (104074519): WD repeat domain phosphoinositide-interacting protein 2 [K17908]
  WIPI1 (104079224): WD repeat domain phosphoinositide-interacting protein 1 [K17908]
  BECN1 (104077029): beclin-1 [K08334]
  PIK3C3 (104069567): phosphatidylinositol 3-kinase catalytic subunit type 3 [K00914; EC 2.7.1.137]
  PIK3R4 (104069752): phosphoinositide 3-kinase regulatory subunit 4 [K08333; EC 2.7.11.1]
  104079686: autophagy protein 5 [K08339]
  ATG16L1 (104077296): autophagy-related protein 16-1 isoform X1 [K17890]
  ATG7 (104081826): ubiquitin-like modifier-activating enzyme ATG7 [K08337]
  ATG10 (104075883): ubiquitin-like-conjugating enzyme ATG10 [K17888]
  ATG3 (104070827): ubiquitin-like-conjugating enzyme ATG3 [K08343]
  GABARAPL2 (104072297): gamma-aminobutyric acid receptor-associated protein-like 2 [K08341]
  104080670: gamma-aminobutyric acid receptor-associated protein-like 1 [K08341]
  ATG4A (104076445): cysteine protease ATG4A [K08342; EC 3.4.22.-]
  ATG4C (104076485): cysteine protease ATG4C [K08342; EC 3.4.22.-]
  ATG4B (104081110): cysteine protease ATG4B [K08342; EC 3.4.22.-]
